# Pinene, camphor and geraniol degradation - Chryseobacterium indoltheticum
KEGG pathway cil00907
Organism: Chryseobacterium indoltheticum (Prokaryotes > Bacteria > Bacteroidota > Chryseobacterium)
Genes are placed on KEGG's reference pathway by orthology. The organism may not use every step.
Class: Metabolism > Metabolism of terpenoids and polyketides

Reactions
* 3-Hydroxy-3-(4-methylpent-3-en-1-yl)glutaryl-CoA => 7-Methyl-3-oxo-6-octenoyl-CoA. 3-Hydroxy-3-(4-methylpent-3-en-1-yl)glutaryl-CoA <=> 7-Methyl-3-oxo-6-octenoyl-CoA + Acetate (R08090, EC 4.1.3.4). Catalysed by hydroxymethylglutaryl-CoA lyase: EG358_01905.
* 7-Methyl-3-oxo-6-octenoyl-CoA => 5-Methylhex-4-enoyl-CoA. 7-Methyl-3-oxo-6-octenoyl-CoA + CoA <=> 5-Methylhex-4-enoyl-CoA + Acetyl-CoA (R08091, EC 2.3.1.16). Catalysed by acetyl-CoA acyltransferase: EG358_11755.
* 5-Methyl-3-oxo-4-hexenoyl-CoA => 3-Methylcrotonyl-CoA. 5-Methyl-3-oxo-4-hexenoyl-CoA + CoA <=> 3-Methylcrotonyl-CoA + Acetyl-CoA (R08095, EC 2.3.1.16). Catalysed by acetyl-CoA acyltransferase: EG358_11755.
